Dimethylallyl diphosphate biosynthesis in Tepidiforma thermophila

Class: Isoprenoid biosynthesis. Proteins placed by automatic annotation (unreviewed entries).

Sub-pathway: dimethylallyl diphosphate from (2E)-4-hydroxy-3-methylbutenyl diphosphate
Step 1 of 1: 4-hydroxy-3-methylbut-2-enyl diphosphate reductase (EC 1.17.7.4). Genes: ispH (A9A59_1314, A0A2A9HGL0)
  isopentenyl diphosphate + 2 oxidized [2Fe-2S]-[ferredoxin] + H2O = (2E)-4-hydroxy-3-methylbut-2-enyl diphosphate + 2 reduced [2Fe-2S]-[ferredoxin] + 2 H(+) [RHEA:24488]
  dimethylallyl diphosphate + 2 oxidized [2Fe-2S]-[ferredoxin] + H2O = (2E)-4-hydroxy-3-methylbut-2-enyl diphosphate + 2 reduced [2Fe-2S]-[ferredoxin] + 2 H(+) [RHEA:24825]
